NAD(+) biosynthesis in Dinoroseobacter shibae DFL 12 = DSM 16493

Class: Cofactor biosynthesis. Proteins placed by automatic annotation (unreviewed entries).

Sub-pathway: NAD(+) from deamido-NAD(+) (L-Gln route)
Step 1 of 1: NAD(+) synthase (glutamine-hydrolyzing) (EC 6.3.5.1). Genes: nadE (Dshi_0601, A8LPM4)
  deamido-NAD(+) + L-glutamine + ATP + H2O = L-glutamate + AMP + diphosphate + NAD(+) + H(+) [RHEA:24384]

Sub-pathway: iminoaspartate from L-aspartate (dehydrogenase route)
Step 1 of 1: aspartate dehydrogenase (EC 1.4.1.21). Genes: nadX (Dshi_0239, A8LLH8)
  L-aspartate + NADP(+) + H2O = oxaloacetate + NH4(+) + NADPH + H(+) [RHEA:11784]
  L-aspartate + NAD(+) + H2O = oxaloacetate + NH4(+) + NADH + H(+) [RHEA:11788]

Sub-pathway: nicotinate D-ribonucleotide from nicotinate
Step 1 of 1: nicotinate phosphoribosyltransferase (EC 6.3.4.21). Genes: pncB (Dshi_3345, A8LNI4)
  5-phospho-alpha-D-ribose 1-diphosphate + nicotinate + ATP + H2O = nicotinate beta-D-ribonucleotide + ADP + phosphate + diphosphate [RHEA:36163]

Sub-pathway: quinolinate from L-kynurenine
Step 2 of 3: kynureninase (EC 3.7.1.3). Genes: Dshi_1230 (A8LIB8)
  L-kynurenine + H2O = anthranilate + L-alanine + H(+) [RHEA:16813]
  3-hydroxy-L-kynurenine + H2O = 3-hydroxyanthranilate + L-alanine + H(+) [RHEA:25143]
